Pyrroloquinoline quinone biosynthesis in Streptacidiphilus jiangxiensis

Class: Cofactor biosynthesis. Proteins placed by automatic annotation (unreviewed entries).

Member: pyrroloquinoline-quinone synthase (EC 1.3.3.11). Genes: pqqC (SAMN05414137_12111, A0A1H7WPL9)
  6-(2-amino-2-carboxyethyl)-7,8-dioxo-1,2,3,4,7,8-hexahydroquinoline-2,4-dicarboxylate + 3 O2 = pyrroloquinoline quinone + 2 H2O2 + 2 H2O + H(+) [RHEA:10692]
Member: PqqA peptide cyclase (EC 1.21.98.4). Genes: pqqE (SAMN05414137_1219, A0A1H7WPF7)
  [PQQ precursor protein] + S-adenosyl-L-methionine = E-Y cross-linked-[PQQ precursor protein] + 5'-deoxyadenosine + L-methionine + H(+) [RHEA:56836]
Other members. Genes: SAMN05414137_12110 (A0A1H7WPH9), pqqB (SAMN05414137_1218, A0A1H7WPN9)
